Organism: Campylobacter hyointestinalis subsp. hyointestinalis. Proteins placed by automatic annotation (unreviewed entries).

Member: 3-deoxy-8-phosphooctulonate synthase (EC 2.5.1.55). Genes: kdsA (ERS686654_01956, A0A0S4SRW3)
  D-arabinose 5-phosphate + phosphoenolpyruvate + H2O = 3-deoxy-alpha-D-manno-2-octulosonate-8-phosphate + phosphate [RHEA:14053]

Pathway: lipopolysaccharide biosynthesis (bacterial outer membrane biogenesis) in Campylobacter hyointestinalis subsp. hyointestinalis.
